Organism: Caloramator australicus RC3. Proteins placed by automatic annotation (unreviewed entries).

Sub-pathway: L-proline from L-glutamate 5-semialdehyde
Step 1 of 1: pyrroline-5-carboxylate reductase (EC 1.5.1.2). Genes: proC (CAAU_1737, I7LH72)
  L-proline + NADP(+) = (S)-1-pyrroline-5-carboxylate + NADPH + 2 H(+) [RHEA:14109]
  L-proline + NAD(+) = (S)-1-pyrroline-5-carboxylate + NADH + 2 H(+) [RHEA:14105]

Pathway: L-proline biosynthesis (amino-acid biosynthesis) in Caloramator australicus RC3.
